Pyrimidine catabolism in Atopobium minutum 10063974
Subsystem of AGORA2 Atopobium minutum 10063974, a genome-scale metabolic model of Atopobium minutum 10063974, version 2.01. It holds 6 reactions and 5 genes.

1. dCTP aminohydrolase (dUMP-forming) (DCTPAH)
   dCTP + 2 Water -> dUMP + Ammonium + Diphosphate  (cytosol)
   Genes: g.32451.CDS.171

2. Deoxycytidine Deaminase (DCYTD), EC 3.5.4.5
   Deoxycytidine + Water + proton -> Deoxyuridine + Ammonium  (cytosol)
   Genes: g.32451.CDS.171 or g.32451.CDS.702

3. DUTP Diphosphatase (DUTPDP), EC 3.6.1.-, 3.6.1.23, 3.6.1.9
   dUTP + Water -> dUMP + proton + Diphosphate  (cytosol)
   Genes: g.32451.CDS.163 or g.32451.CDS.832

4. Cytidine Deaminase (CYTD), EC 3.5.4.5
   Cytidine + Water + proton -> Ammonium + Uridine  (cytosol)
   Genes: g.32451.CDS.171 or g.32451.CDS.702

5. Pyrimidine-Nucleoside Phosphorylase (Uracil) (PYNP2r), EC 2.4.2.2, 2.4.2.3
   hydrogenphosphate + Uridine <-> alpha-D-Ribose 1-phosphate + uracil  (cytosol)
   Genes: g.32451.CDS.60

6. pyrimidine-nucleoside phosphorylase (cytosine) (PYNP1), EC 2.4.2.2
   cytosine + alpha-D-Ribose 1-phosphate -> Cytidine + hydrogenphosphate  (cytosol)
   Genes: g.32451.CDS.60

Genes: g.32451.CDS.171, g.32451.CDS.702, g.32451.CDS.163, g.32451.CDS.832, g.32451.CDS.60